Purine salvage in Dialister massiliensis Marseille-P5638

Genome GCF_900343095.1 (Negativicutes); 3 of 5 orthologous groups present.

- XapA, Purine nucleoside phosphorylase (COG0005; EC 2.4.2.1): DHT67_RS01600 (WP_108849748.1, 264 aa)
- Apt, Adenine/guanine phosphoribosyltransferases (COG0503; EC 2.4.2.7): DHT67_RS09935 (WP_022382591.1, 183 aa)
- HptA, Hypoxanthine-guanine phosphoribosyltransferase (COG0634; EC 2.4.2.8): DHT67_RS10195 (WP_197710338.1, 181 aa)
Not found in this genome: DeoD (COG0813), Hpt1 (COG2236)
